A KEGG organism pathway
Organism: Francisella frigiditurris (Prokaryotes > Bacteria > other Gammaproteobacteria > Francisella)
Derived from the reference map by orthology, which does not show that the pathway is active here.

## Reaction sequence 1
1. L-Glutamate => L-Glutamyl 5-phosphate. ATP + L-Glutamate <=> ADP + L-Glutamyl 5-phosphate (R00239, EC 2.7.2.11). Catalysed by glutamate 5-kinase: proB (KX01_1687).
2. L-Glutamyl 5-phosphate => L-Glutamate 5-semialdehyde. L-Glutamate 5-semialdehyde + Orthophosphate + NADP+ <=> L-Glutamyl 5-phosphate + NADPH + H+ (R03313, EC 1.2.1.41). Catalysed by glutamate-5-semialdehyde dehydrogenase: proA (KX01_1686).
3. L-Glutamate 5-semialdehyde <=> (S)-1-Pyrroline-5-carboxylate. L-Glutamate 5-semialdehyde <=> (S)-1-Pyrroline-5-carboxylate + H2O (R03314). Non-enzymatic.
4. (S)-1-Pyrroline-5-carboxylate <=> L-Proline. L-Proline + NADP+ <=> (S)-1-Pyrroline-5-carboxylate + NADPH + H+ (R01251, EC 1.5.1.2). Catalysed by pyrroline-5-carboxylate reductase: proC (KX01_797).

## Reaction sequence 2
1. L-Proline => (S)-1-Pyrroline-5-carboxylate. L-Proline + Quinone <=> (S)-1-Pyrroline-5-carboxylate + Hydroquinone (R01253, EC 1.5.5.2). Catalysed by RHH-type transcriptional regulator, proline utilization regulon repressor / proline dehydrogenase / delta 1-pyrroline-5-carboxylate dehydrogenase: KX01_1579.
2. (S)-1-Pyrroline-5-carboxylate <=> L-Glutamate 5-semialdehyde. L-Glutamate 5-semialdehyde <=> (S)-1-Pyrroline-5-carboxylate + H2O (R03314). Non-enzymatic.
3. L-Glutamate 5-semialdehyde => L-Glutamate. L-Glutamate 5-semialdehyde + NADP+ + H2O <=> L-Glutamate + NADPH + H+ (R13148, EC 1.2.1.88). Catalysed by RHH-type transcriptional regulator, proline utilization regulon repressor / proline dehydrogenase / delta 1-pyrroline-5-carboxylate dehydrogenase: KX01_1579.

## Reaction sequence 3
1. L-Ornithine <=> L-Glutamate 5-semialdehyde. L-Ornithine + 2-Oxoglutarate <=> L-Glutamate 5-semialdehyde + L-Glutamate (R00667, EC 2.6.1.13). Catalysed by ornithine--oxo-acid transaminase: rocD (KX01_1002).
2. L-Glutamate 5-semialdehyde <=> (S)-1-Pyrroline-5-carboxylate. L-Glutamate 5-semialdehyde <=> (S)-1-Pyrroline-5-carboxylate + H2O (R03314). Non-enzymatic.
3. (S)-1-Pyrroline-5-carboxylate <=> L-Proline. L-Proline + NAD+ <=> (S)-1-Pyrroline-5-carboxylate + NADH + H+ (R01248, EC 1.5.1.2). Catalysed by pyrroline-5-carboxylate reductase: proC. Alternatively: Reaction R01251 (proC), as in step 4 of reaction sequence 1.
4. L-Proline => (S)-1-Pyrroline-5-carboxylate. Reaction R01253 (KX01_1579), as in step 1 of reaction sequence 2.

## Further reactions
  L-Arginine => L-Ornithine. L-Arginine + H2O <=> L-Ornithine + Urea (R00551, EC 3.5.3.1). Catalysed by arginase: KX01_1778.
  L-Glutamate 5-semialdehyde => L-Glutamate. L-Glutamate 5-semialdehyde + NAD+ + H2O <=> L-Glutamate + NADH + H+ (R00245, EC 1.2.1.88). Catalysed by RHH-type transcriptional regulator, proline utilization regulon repressor / proline dehydrogenase / delta 1-pyrroline-5-carboxylate dehydrogenase: KX01_1579.
  (S)-1-Pyrroline-5-carboxylate => L-Glutamate. (S)-1-Pyrroline-5-carboxylate + NAD+ + 2 H2O <=> L-Glutamate + NADH + H+ (R00707, EC 1.2.1.88). Catalysed by RHH-type transcriptional regulator, proline utilization regulon repressor / proline dehydrogenase / delta 1-pyrroline-5-carboxylate dehydrogenase: KX01_1579.
  L-Proline => Hydroxyproline. L-Proline + 2-Oxoglutarate + Oxygen <=> Hydroxyproline + Succinate + CO2 (R01252, EC 1.14.11.2). Catalysed by prolyl 4-hydroxylase: KX01_1166.
  L-1-Pyrroline-3-hydroxy-5-carboxylate => Hydroxyproline. Hydroxyproline + NAD+ <=> L-1-Pyrroline-3-hydroxy-5-carboxylate + NADH + H+ (R03291, EC 1.5.1.2). Catalysed by pyrroline-5-carboxylate reductase: proC.
  L-1-Pyrroline-3-hydroxy-5-carboxylate => Hydroxyproline. Hydroxyproline + NADP+ <=> L-1-Pyrroline-3-hydroxy-5-carboxylate + NADPH + H+ (R03293, EC 1.5.1.2). Catalysed by pyrroline-5-carboxylate reductase: proC.
  L-4-Hydroxyglutamate semialdehyde => L-erythro-4-Hydroxyglutamate. L-erythro-4-Hydroxyglutamate + NADH + H+ <=> L-4-Hydroxyglutamate semialdehyde + NAD+ + H2O (R05051, EC 1.2.1.88). Catalysed by RHH-type transcriptional regulator, proline utilization regulon repressor / proline dehydrogenase / delta 1-pyrroline-5-carboxylate dehydrogenase: KX01_1579.
  L-erythro-4-Hydroxyglutamate => (4R)-4-Hydroxy-2-oxoglutarate. L-erythro-4-Hydroxyglutamate + 2-Oxoglutarate <=> (4R)-4-Hydroxy-2-oxoglutarate + L-Glutamate (R05052, EC 2.6.1.1). Catalysed by aspartate aminotransferase: KX01_1135, KX01_1629, KX01_50.
  L-1-Pyrroline-3-hydroxy-5-carboxylate => L-erythro-4-Hydroxyglutamate. L-1-Pyrroline-3-hydroxy-5-carboxylate + NAD+ + 2 H2O <=> L-erythro-4-Hydroxyglutamate + NADH + H+ (R04444, EC 1.2.1.88). Catalysed by RHH-type transcriptional regulator, proline utilization regulon repressor / proline dehydrogenase / delta 1-pyrroline-5-carboxylate dehydrogenase: KX01_1579.
  L-1-Pyrroline-3-hydroxy-5-carboxylate => L-erythro-4-Hydroxyglutamate. L-1-Pyrroline-3-hydroxy-5-carboxylate + NADP+ + 2 H2O <=> L-erythro-4-Hydroxyglutamate + NADPH + H+ (R04445, EC 1.2.1.88). Catalysed by RHH-type transcriptional regulator, proline utilization regulon repressor / proline dehydrogenase / delta 1-pyrroline-5-carboxylate dehydrogenase: KX01_1579.
  L-Ornithine <=> L-Proline. L-Ornithine <=> L-Proline + Ammonia (R00671, EC 4.3.1.12). Catalysed by ornithine cyclodeaminase: KX01_1779.
  Peptide => L-Proline. Peptide + H2O <=> L-Proline + Peptide (R00135, EC 3.4.11.5). Catalysed by proline iminopeptidase: pip (KX01_800).

This pathway is Arginine and proline metabolism - Francisella frigiditurris.
KEGG pathway frc00330
Class: Metabolism > Amino acid metabolism

## Modules complete in this genome
  Proline biosynthesis, glutamate => proline (M00015)
  Proline degradation, proline => glutamate (M00970)
